Organism: Lupinus albus
Source: MapMan bin assignment (PLAZA 5.0)

Genes assigned to this bin (2):
- Lalb_Chr02g0157411
- Lalb_Chr14g0370781

MapMan bin: RNA biosynthesis > RNA polymerase III-dependent transcription > TFIIIb transcription factor complex > component BRF1
Identifier: 15.4.3.1
Parent bin: RNA biosynthesis > RNA polymerase III-dependent transcription > TFIIIb transcription factor complex
